# Methane metabolism - Saliniradius amylolyticus
KEGG pathway salh00680
Organism: Saliniradius amylolyticus (Prokaryotes > Bacteria > other Gammaproteobacteria > Saliniradius)
The steps and any description are KEGG's general ones. This genome's genes are matched to them by orthology.
Class: Metabolism > Energy metabolism

[Serine biosynthesis, glycerate-3P => serine (module M00020, complete in this genome)]
(1) 3-Phospho-D-glycerate => 3-Phosphonooxypyruvate. 3-Phospho-D-glycerate + NAD+ <=> 3-Phosphonooxypyruvate + NADH + H+ (R01513, EC 1.1.1.95). Catalysed by D-3-phosphoglycerate dehydrogenase / 2-oxoglutarate reductase: serA (HMF8227_00628).
(2) 3-Phosphonooxypyruvate => O-Phospho-L-serine. O-Phospho-L-serine + 2-Oxoglutarate <=> 3-Phosphonooxypyruvate + L-Glutamate (R04173, EC 2.6.1.52). Catalysed by phosphoserine aminotransferase: serC (HMF8227_01567).
(3) O-Phospho-L-serine => L-Serine. O-Phospho-L-serine + H2O <=> L-Serine + Orthophosphate (R00582, EC 3.1.3.3). Catalysed by phosphoserine phosphatase: serB (HMF8227_00912).

[Formaldehyde assimilation, serine pathway (module M00346, partly present)]
(1) Glycine => L-Serine. 5,10-Methylenetetrahydrofolate + Glycine + H2O <=> Tetrahydrofolate + L-Serine (R00945, EC 2.1.2.1). Catalysed by glycine hydroxymethyltransferase: glyA (HMF8227_00923).
(2) L-Serine => Hydroxypyruvate. Reaction R00588. No gene is listed for this step.
(3) Hydroxypyruvate => D-Glycerate. D-Glycerate + NAD+ <=> Hydroxypyruvate + NADH + H+ (R01388, EC 1.1.1.29). Catalysed by glycerate dehydrogenase: HMF8227_01888.
(4) D-Glycerate => 2-Phospho-D-glycerate. Reaction R08572. No gene is listed for this step.
(5) 2-Phospho-D-glycerate <=> Phosphoenolpyruvate. 2-Phospho-D-glycerate <=> Phosphoenolpyruvate + H2O (R00658, EC 4.2.1.11). Catalysed by enolase 1/2/3: HMF8227_02072.
(6) Phosphoenolpyruvate => Oxaloacetate. Orthophosphate + Oxaloacetate <=> H2O + Phosphoenolpyruvate + CO2 (R00345, EC 4.1.1.31). Catalysed by phosphoenolpyruvate carboxylase: HMF8227_01760.
(7) Oxaloacetate => (S)-Malate. (S)-Malate + NAD+ <=> Oxaloacetate + NADH + H+ (R00342, EC 1.1.1.37). Catalysed by malate dehydrogenase: HMF8227_02601.
(8) (S)-Malate => L-Malyl-CoA. Reaction R01256. No gene is listed for this step.
(9) L-Malyl-CoA => Glyoxylate. Reaction R00473. No gene is listed for this step.
(10) Glyoxylate => Glycine. Reaction R00588. No gene is listed for this step.

[Further reactions]
- Acetate <=> Acetyl-CoA. ATP + Acetate + CoA <=> AMP + Diphosphate + Acetyl-CoA (R00235, EC 6.2.1.1). Catalysed by acetyl-CoA synthetase: acsS (HMF8227_01265).
- (2R)-3-Sulfolactate => 3-Sulfopyruvate. (2R)-3-Sulfolactate + NAD+ <=> 3-Sulfopyruvate + NADH + H+ (R07136, EC 1.1.1.37). Catalysed by malate dehydrogenase: HMF8227_02601.
- Glycerone phosphate <=> D-Fructose 1,6-bisphosphate. D-Fructose 1,6-bisphosphate <=> Glycerone phosphate + D-Glyceraldehyde 3-phosphate (R01068, EC 4.1.2.13). Catalysed by fructose-bisphosphate aldolase, class I: aldO (HMF8227_00624).
- D-Fructose 1,6-bisphosphate => D-Fructose 6-phosphate. D-Fructose 1,6-bisphosphate + H2O <=> D-Fructose 6-phosphate + Orthophosphate (R00762, EC 3.1.3.11). Catalysed by fructose-1,6-bisphosphatase I: HMF8227_00249.
- D-Fructose 6-phosphate => D-Fructose 1,6-bisphosphate. ATP + D-Fructose 6-phosphate <=> ADP + D-Fructose 1,6-bisphosphate (R00756, EC 2.7.1.11). Catalysed by 6-phosphofructokinase 1: pfkA (HMF8227_01587).
- L-Serine => 5,10-Methylenetetrahydromethanopterin. L-Serine + 5,6,7,8-Tetrahydromethanopterin <=> 5,10-Methylenetetrahydromethanopterin + Glycine + H2O (R09099, EC 2.1.2.1). Catalysed by glycine hydroxymethyltransferase: glyA.
- 2-Phospho-D-glycerate <=> 3-Phospho-D-glycerate (R01518, EC 5.4.2.12). Catalysed by 2,3-bisphosphoglycerate-independent phosphoglycerate mutase: gpmI (HMF8227_02773).
- Pyruvate => Phosphoenolpyruvate. ATP + Pyruvate + H2O <=> AMP + Phosphoenolpyruvate + Orthophosphate (R00199, EC 2.7.9.2). Catalysed by pyruvate, water dikinase: ppsA (HMF8227_01343).
- S-(Hydroxymethyl)glutathione => S-Formylglutathione. S-(Hydroxymethyl)glutathione + NAD+ <=> S-Formylglutathione + NADH + H+ (R06983, EC 1.1.1.284). Catalysed by S-(hydroxymethyl)glutathione dehydrogenase / alcohol dehydrogenase: frmA (HMF8227_00981).
- S-Formylglutathione => Formate. S-Formylglutathione + H2O <=> Formate + Glutathione (R00527, EC 3.1.2.12). Catalysed by S-formylglutathione hydrolase: frmB (HMF8227_00980).

[Modules complete in this genome]
- Serine biosynthesis, glycerate-3P => serine (M00020)
